Pathway: Aminoacyl-tRNA biosynthesis - Weissella tructae WS08
KEGG pathway wce00970
Organism: Weissella tructae WS08 (Prokaryotes > Bacteria > Bacilli > Weissella)
Derived from the reference map by orthology, which does not show that the pathway is active here.
Only part of this genome's gene assignments is listed here.
Class: Genetic Information Processing > Translation

Reactions:
* L-Tyrosine => L-Tyrosyl-tRNA(Tyr). ATP + L-Tyrosine + tRNA(Tyr) <=> AMP + Diphosphate + L-Tyrosyl-tRNA(Tyr) (R02918, EC 6.1.1.1). Catalysed by tyrosyl-tRNA synthetase: WS08_0018.
* L-Alanine => L-Alanyl-tRNA. ATP + L-Alanine + tRNA(Ala) <=> AMP + Diphosphate + L-Alanyl-tRNA (R03038, EC 6.1.1.7). Catalysed by alanyl-tRNA synthetase: WS08_0403.
* L-Arginine => L-Arginyl-tRNA(Arg). ATP + L-Arginine + tRNA(Arg) <=> AMP + Diphosphate + L-Arginyl-tRNA(Arg) (R03646, EC 6.1.1.19). Catalysed by arginyl-tRNA synthetase: WS08_0809.
* L-Asparagine => L-Asparaginyl-tRNA(Asn). ATP + L-Asparagine + tRNA(Asn) <=> AMP + Diphosphate + L-Asparaginyl-tRNA(Asn) (R03648, EC 6.1.1.22). Catalysed by asparaginyl-tRNA synthetase: WS08_0614.
* L-Asparaginyl-tRNA(Asn) => L-Aspartyl-tRNA(Asn). L-Asparaginyl-tRNA(Asn) + L-Glutamate + Orthophosphate + ADP <=> L-Aspartyl-tRNA(Asn) + L-Glutamine + ATP + H2O (R04212, EC 6.3.5.6). Catalysed by aspartyl-tRNA(Asn)/glutamyl-tRNA(Gln) amidotransferase subunit A: WS08_0816; aspartyl-tRNA(Asn)/glutamyl-tRNA(Gln) amidotransferase subunit B: WS08_0815; aspartyl-tRNA(Asn)/glutamyl-tRNA(Gln) amidotransferase subunit C: WS08_0817.
* L-Cysteine => L-Cysteinyl-tRNA(Cys). ATP + L-Cysteine + tRNA(Cys) <=> AMP + Diphosphate + L-Cysteinyl-tRNA(Cys) (R03650, EC 6.1.1.16). Catalysed by cysteinyl-tRNA synthetase: WS08_1063.
* L-Glutamate => L-Glutamyl-tRNA(Gln). ATP + L-Glutamate + tRNA(Gln) <=> AMP + Diphosphate + L-Glutamyl-tRNA(Gln) (R03651, EC 6.1.1.24). Catalysed by nondiscriminating glutamyl-tRNA synthetase: WS08_1012.
* Glutaminyl-tRNA => L-Glutamyl-tRNA(Gln). Glutaminyl-tRNA + L-Glutamate + Orthophosphate + ADP <=> L-Glutamyl-tRNA(Gln) + L-Glutamine + ATP + H2O (R03905, EC 6.3.5.7). Catalysed by aspartyl-tRNA(Asn)/glutamyl-tRNA(Gln) amidotransferase subunit A: WS08_0816; aspartyl-tRNA(Asn)/glutamyl-tRNA(Gln) amidotransferase subunit B: WS08_0815; aspartyl-tRNA(Asn)/glutamyl-tRNA(Gln) amidotransferase subunit C: WS08_0817.
* Glycine => Glycyl-tRNA(Gly). ATP + Glycine + tRNA(Gly) <=> AMP + Diphosphate + Glycyl-tRNA(Gly) (R03654, EC 6.1.1.14). Catalysed by glycyl-tRNA synthetase alpha chain: WS08_0375; glycyl-tRNA synthetase beta chain: WS08_0376.
* L-Histidine => L-Histidyl-tRNA(His). ATP + L-Histidine + tRNA(His) <=> AMP + Diphosphate + L-Histidyl-tRNA(His) (R03655, EC 6.1.1.21). Catalysed by histidyl-tRNA synthetase: WS08_0366.
* L-Isoleucine => L-Isoleucyl-tRNA(Ile). ATP + L-Isoleucine + tRNA(Ile) <=> AMP + Diphosphate + L-Isoleucyl-tRNA(Ile) (R03656, EC 6.1.1.5). Catalysed by isoleucyl-tRNA synthetase: WS08_0309.
* L-Leucine => L-Leucyl-tRNA. ATP + L-Leucine + tRNA(Leu) <=> AMP + Diphosphate + L-Leucyl-tRNA (R03657, EC 6.1.1.4). Catalysed by leucyl-tRNA synthetase: WS08_0032.
* L-Lysine => L-Lysyl-tRNA. ATP + L-Lysine + tRNA(Lys) <=> AMP + Diphosphate + L-Lysyl-tRNA (R03658, EC 6.1.1.6). Catalysed by lysyl-tRNA synthetase, class II: WS08_0247.
* L-Methionine => L-Methionyl-tRNA. ATP + L-Methionine + tRNA(Met) <=> AMP + Diphosphate + L-Methionyl-tRNA (R03659, EC 6.1.1.10). Catalysed by methionyl-tRNA synthetase: WS08_0223.
* L-Methionyl-tRNA + 10-Formyltetrahydrofolate <=> Tetrahydrofolate + N-Formylmethionyl-tRNA (R03940, EC 2.1.2.9). Catalysed by methionyl-tRNA formyltransferase: WS08_0320.
* L-Phenylalanine => L-Phenylalanyl-tRNA(Phe). ATP + L-Phenylalanine + tRNA(Phe) <=> AMP + Diphosphate + L-Phenylalanyl-tRNA(Phe) (R03660, EC 6.1.1.20). Catalysed by phenylalanyl-tRNA synthetase alpha chain: WS08_1004; phenylalanyl-tRNA synthetase beta chain: WS08_1003.
* L-Proline => L-Prolyl-tRNA(Pro). ATP + L-Proline + tRNA(Pro) <=> AMP + Diphosphate + L-Prolyl-tRNA(Pro) (R03661, EC 6.1.1.15). Catalysed by prolyl-tRNA synthetase: WS08_0125.
* L-Serine => L-Seryl-tRNA(Ser). ATP + L-Serine + tRNA(Ser) <=> AMP + Diphosphate + L-Seryl-tRNA(Ser) (R03662, EC 6.1.1.11). Catalysed by seryl-tRNA synthetase: WS08_1126.
* L-Threonine => L-Threonyl-tRNA(Thr). ATP + L-Threonine + tRNA(Thr) <=> AMP + Diphosphate + L-Threonyl-tRNA(Thr) (R03663, EC 6.1.1.3). Catalysed by threonyl-tRNA synthetase: WS08_0911.
* L-Tryptophan => L-Tryptophanyl-tRNA(Trp). ATP + L-Tryptophan + tRNA(Trp) <=> AMP + Diphosphate + L-Tryptophanyl-tRNA(Trp) (R03664, EC 6.1.1.2). Catalysed by tryptophanyl-tRNA synthetase: WS08_0068.
* L-Valine => L-Valyl-tRNA(Val). ATP + L-Valine + tRNA(Val) <=> AMP + Diphosphate + L-Valyl-tRNA(Val) (R03665, EC 6.1.1.9). Catalysed by valyl-tRNA synthetase: WS08_0931.
* L-Aspartate => L-Aspartyl-tRNA(Asp). tRNA(Asp) + L-Aspartate + ATP <=> L-Aspartyl-tRNA(Asp) + Diphosphate + AMP (R05577, EC 6.1.1.12). Catalysed by aspartyl-tRNA synthetase: WS08_0367.
* L-Glutamate => L-Glutamyl-tRNA(Glu). tRNA(Glu) + L-Glutamate + ATP <=> L-Glutamyl-tRNA(Glu) + Diphosphate + AMP (R05578, EC 6.1.1.24). Catalysed by nondiscriminating glutamyl-tRNA synthetase: WS08_1012.
* L-Serine => L-Seryl-tRNA(Sec). ATP + L-Serine + tRNA(Sec) <=> AMP + Diphosphate + L-Seryl-tRNA(Sec) (R08218, EC 6.1.1.11). Catalysed by seryl-tRNA synthetase: WS08_1126.

Other genes on the map:
* WS08_t33: tRNA-Arg [K14219]
* WS08_t03: tRNA-Asn [K14220]
* WS08_t10: tRNA-Asp [K14221]
* WS08_t08: tRNA Cys [K14222]
* WS08_t74: tRNA-Gln [K14223]
* WS08_t47: tRNA-Glu [K14224]
* WS08_t70: tRNA-Glu [K14224]
* WS08_t59: tRNA-Trp [K14235]
* WS08_t75: tRNA-Tyr [K14236]
